A KEGG organism pathway
Organism: Uncultured Sphingopyxis sp. UC10 (Prokaryotes > Bacteria > Alphaproteobacteria > Sphingopyxis)
The steps and any description are KEGG's general ones. This genome's genes are matched to them by orthology.

## Genes
- mutS (SPPYR_3692): DNA mismatch repair protein MutS [K03555]
- mutL (SPPYR_1544): DNA mismatch repair protein MutL [K03572]
- uvrD (SPPYR_1980): putative DNA helicase II homolog [K03657; EC 5.6.2.4]
- xseA (SPPYR_3456): Exodeoxyribonuclease 7 large subunit [K03601; EC 3.1.11.6]
- xseB (SPPYR_0517): exonuclease VII small subunit [K03602; EC 3.1.11.6]
- SPPYR_3761: Single-stranded-DNA-specific exonuclease RecJ [K07462; EC 3.1.-.-]
- ssb (SPPYR_3731): Single-stranded DNA-binding protein [K03111]
- dnaE (SPPYR_1839): DNA polymerase III subunit alpha [K02337; EC 2.7.7.7]
- dnaN (SPPYR_2522): DNA polymerase III subunit beta [K02338; EC 2.7.7.7]
- SPPYR_2234: DNA polymerase III, subunits gamma and tau [K02343; EC 2.7.7.7]
- SPPYR_3705: DNA polymerase III, delta subunit [K02340; EC 2.7.7.7]
- SPPYR_1926: DNA polymerase III, delta prime subunit [K02341; EC 2.7.7.7]
- SPPYR_3641: DNA polymerase III, epsilon subunit [K02342; EC 2.7.7.7]
- SPPYR_1000: DNA polymerase III chi subunit, HolC [K02339; EC 2.7.7.7]
- ligA (SPPYR_0255): DNA ligase [K01972; EC 6.5.1.2]

This pathway is Mismatch repair - Uncultured Sphingopyxis sp. UC10.
KEGG pathway sphu03430
Class: Genetic Information Processing > Replication and repair
